Organism: Setaria italica
Source: MapMan bin assignment (PLAZA 5.0)

Genes assigned to this bin (1):
- Seita.7G231000

MapMan bin: Protein translocation > nucleus > nucleocytoplasmic transport > nuclear pore complex (NPC) > linker subcomplex > scaffold nucleoporin (NUP88)
Identifier: 23.5.1.1.3.2
Parent bin: Protein translocation > nucleus > nucleocytoplasmic transport > nuclear pore complex (NPC) > linker subcomplex
